A KEGG organism pathway
Organism: Pseudomonas triclosanedens (Prokaryotes > Bacteria > other Gammaproteobacteria > Pseudomonas)
Derived from the reference map by orthology, which does not show that the pathway is active here.
Only part of this genome's gene assignments is listed here.

Reaction sequence 1:
1) Pyruvate + Thiamin diphosphate => 2-(alpha-Hydroxyethyl)thiamine diphosphate. Pyruvate + Thiamin diphosphate <=> 2-(alpha-Hydroxyethyl)thiamine diphosphate + CO2 (R00014, EC 1.2.4.1). Catalysed by pyruvate dehydrogenase E1 component: aceE (OU419_18225), aceE (OU419_25965).
2) 2-(alpha-Hydroxyethyl)thiamine diphosphate + Enzyme N6-(lipoyl)lysine <=> [Dihydrolipoyllysine-residue acetyltransferase] S-acetyldihydrolipoyllysine + Thiamin diphosphate (R03270, EC 1.2.4.1). Catalysed by pyruvate dehydrogenase E1 component: aceE.
3) [Dihydrolipoyllysine-residue acetyltransferase] S-acetyldihydrolipoyllysine <=> Acetyl-CoA + Enzyme N6-(dihydrolipoyl)lysine. Acetyl-CoA + Enzyme N6-(dihydrolipoyl)lysine <=> CoA + [Dihydrolipoyllysine-residue acetyltransferase] S-acetyldihydrolipoyllysine (R02569, EC 2.3.1.12). Catalysed by pyruvate dehydrogenase E2 component (dihydrolipoyllysine-residue acetyltransferase): aceF (OU419_18230), aceF (OU419_25970).
* Alternative to steps 1-3: Pyruvate => Acetyl-CoA. Pyruvate + CoA + NAD+ <=> Acetyl-CoA + CO2 + NADH + H+ (R00209, EC 1.2.1.104). Catalysed by pyruvate dehydrogenase E1 component: aceE; dihydrolipoyl dehydrogenase: lpdA (OU419_12280), lpdA (OU419_13065), lpdA (OU419_17380); pyruvate dehydrogenase E2 component (dihydrolipoyllysine-residue acetyltransferase): aceF.
4) Enzyme N6-(dihydrolipoyl)lysine <=> Enzyme N6-(lipoyl)lysine. Enzyme N6-(dihydrolipoyl)lysine + NAD+ <=> Enzyme N6-(lipoyl)lysine + NADH + H+ (R07618, EC 1.8.1.4). Catalysed by dihydrolipoyl dehydrogenase: lpdA.

Reaction sequence 2:
1) Acetyl-CoA <=> Acetyl phosphate. Acetyl-CoA + Orthophosphate <=> CoA + Acetyl phosphate (R00230, EC 2.3.1.8). Catalysed by phosphate acetyltransferase: pta (OU419_22965).
2) Acetyl phosphate <=> Acetate. ATP + Acetate <=> ADP + Acetyl phosphate (R00315, EC 2.7.2.1). Catalysed by acetate kinase: OU419_22960.

Reaction sequence 3 (genes listed for only part of it):
1) Phosphoenolpyruvate => Oxaloacetate. Orthophosphate + Oxaloacetate <=> H2O + Phosphoenolpyruvate + CO2 (R00345, EC 4.1.1.31). Catalysed by phosphoenolpyruvate carboxylase: ppc (OU419_21525).
2) Oxaloacetate <=> (S)-Malate. Reaction R00343.
3) (S)-Malate <=> Pyruvate + CO2. (S)-Malate + NADP+ <=> Pyruvate + CO2 + NADPH + H+ (R00216, EC 1.1.1.40). Catalysed by malate dehydrogenase (oxaloacetate-decarboxylating)(NADP+): OU419_02505.
4) Pyruvate <=> Phosphoenolpyruvate. Reaction R00206.

Further reactions:
* Pyruvate <=> Phosphoenolpyruvate. ATP + Pyruvate + H2O <=> AMP + Phosphoenolpyruvate + Orthophosphate (R00199, EC 2.7.9.2). Catalysed by pyruvate, water dikinase: ppsA (OU419_11870).
* Phosphoenolpyruvate => Pyruvate. ATP + Pyruvate <=> ADP + Phosphoenolpyruvate (R00200, EC 2.7.1.40). Catalysed by pyruvate kinase: pyk (OU419_10535), pyk (OU419_23265).
* Acetyl phosphate => Acetate. Acetyl phosphate + H2O <=> Acetate + Orthophosphate (R00317, EC 3.6.1.7). Catalysed by acylphosphatase: OU419_08395.
* Acetate <=> Acetyl-CoA. ATP + Acetate + CoA <=> ADP + Acetyl-CoA + Orthophosphate (R00229, EC 6.2.1.13). Catalysed by acetate---CoA ligase (ADP-forming): OU419_28460.
* Acetate <=> Acetyl adenylate. ATP + Acetate <=> Diphosphate + Acetyl adenylate (R00316, EC 6.2.1.1). Catalysed by acetyl-CoA synthetase: acs (OU419_09540), OU419_12910, acs (OU419_24135).
* Acetyl adenylate <=> Acetyl-CoA. Acetyl adenylate + CoA <=> AMP + Acetyl-CoA (R00236, EC 6.2.1.1). Catalysed by acetyl-CoA synthetase: acs, OU419_12910.
* Acetyl-CoA => Acetoacetyl-CoA. 2 Acetyl-CoA <=> CoA + Acetoacetyl-CoA (R00238, EC 2.3.1.9). Catalysed by acetyl-CoA C-acetyltransferase: OU419_11690, OU419_12920, OU419_13580, OU419_23030, OU419_24655.
* Acetyl-CoA => (S)-Malate. (S)-Malate + CoA <=> Acetyl-CoA + H2O + Glyoxylate (R00472, EC 2.3.3.9). Catalysed by malate synthase: OU419_02645.
* Pyruvate => Oxaloacetate. ATP + Pyruvate + HCO3- <=> ADP + Orthophosphate + Oxaloacetate (R00344, EC 6.4.1.1). Catalysed by pyruvate carboxylase subunit A: OU419_28235; pyruvate carboxylase subunit B: oadA (OU419_28230).
* Oxaloacetate => Pyruvate. Oxaloacetate <=> Pyruvate + CO2 (R00217, EC 4.1.1.112). Catalysed by oxaloacetate decarboxylase: OU419_25035.
* Acetate <=> Acetyl-CoA. Succinyl-CoA + Acetate <=> Acetyl-CoA + Succinate (R10343, EC 2.8.3.18). Catalysed by succinyl-CoA:acetate CoA-transferase: OU419_00385.
* Acetyl-CoA => Malonyl-CoA. ATP + Acetyl-CoA + HCO3- <=> ADP + Orthophosphate + Malonyl-CoA (R00742, EC 6.4.1.2). Catalysed by acetyl-CoA carboxylase, biotin carboxylase subunit: accC (OU419_24910); acetyl-CoA carboxylase carboxyl transferase subunit alpha: accA (OU419_21265); acetyl-CoA carboxylase carboxyl transferase subunit beta: accD (OU419_20055); acetyl-CoA carboxylase biotin carboxyl carrier protein: accB (OU419_24905).
* Acetyl-CoA => alpha-Isopropylmalate. alpha-Isopropylmalate + CoA <=> Acetyl-CoA + 3-Methyl-2-oxobutanoic acid + H2O (R01213, EC 2.3.3.13). Catalysed by 2-isopropylmalate synthase: leuA (OU419_22000).
* (R)-Lactate <=> Pyruvate. (R)-Lactate + NAD+ <=> Pyruvate + NADH + H+ (R00704, EC 1.1.1.28). Catalysed by D-lactate dehydrogenase: OU419_21005.
* Oxaloacetate <=> Phosphoenolpyruvate. ATP + Oxaloacetate <=> ADP + Phosphoenolpyruvate + CO2 (R00341, EC 4.1.1.49). Catalysed by phosphoenolpyruvate carboxykinase (ATP): OU419_26965.
* Phosphoenolpyruvate => Pyruvate. Nucleoside triphosphate + Pyruvate <=> NDP + Phosphoenolpyruvate (R02320, EC 2.7.1.40). Catalysed by pyruvate kinase: pyk.
* (S)-Malate <=> Fumarate. (S)-Malate <=> Fumarate + H2O (R01082, EC 4.2.1.2). Catalysed by fumarate hydratase, class I: OU419_23285; fumarate hydratase, class II: OU419_20580.
* (S)-Malate <=> Oxaloacetate. (S)-Malate + FAD <=> Oxaloacetate + FADH2 (R01257, EC 1.1.5.4). Catalysed by malate dehydrogenase (quinone): mqo (OU419_15360), mqo (OU419_23130).
* (S)-Lactate => Pyruvate. (S)-Lactate + 2 Ferricytochrome c <=> Pyruvate + 2 Ferrocytochrome c + 2 H+ (R00196, EC 1.1.2.3). Catalysed by L-lactate dehydrogenase (cytochrome): lldD (OU419_24350).
* Ethanol <=> Acetaldehyde. Ethanol + NADP+ <=> Acetaldehyde + NADPH + H+ (R00746, EC 1.1.1.2). Catalysed by alcohol dehydrogenase (NADP+): OU419_17810.
* Acetaldehyde <=> Acetyl-CoA. Acetaldehyde + CoA + NAD+ <=> Acetyl-CoA + NADH + H+ (R00228, EC 1.2.1.10). Catalysed by acetaldehyde dehydrogenase: OU419_14735.
* Acetaldehyde <=> Acetate. Acetaldehyde + NAD+ + H2O <=> Acetate + NADH + H+ (R00710, EC 1.2.1.3). Catalysed by aldehyde dehydrogenase (NAD+): OU419_25105, OU419_28445.
* Ethanol <=> Acetaldehyde. Ethanol + NAD+ <=> Acetaldehyde + NADH + H+ (R00754, EC 1.1.1.1). Catalysed by S-(hydroxymethyl)glutathione dehydrogenase / alcohol dehydrogenase: OU419_14870, OU419_21215; alcohol dehydrogenase, propanol-preferring: adhP (OU419_28050).
* (R)-S-Lactoylglutathione => (R)-Lactate. (R)-S-Lactoylglutathione + H2O <=> Glutathione + (R)-Lactate (R01736, EC 3.1.2.6). Catalysed by hydroxyacylglutathione hydrolase: gloB (OU419_12095), OU419_22980.
* (R)-S-Lactoylglutathione <=> Methylglyoxal. (R)-S-Lactoylglutathione <=> Glutathione + Methylglyoxal (R02530, EC 4.4.1.5). Catalysed by lactoylglutathione lyase: gloA (OU419_07570), gloA (OU419_14405), gloA (OU419_26420).

Other genes on the map:
* OU419_22660: D-glycerate dehydrogenase [K00090; EC 1.1.1.79, 1.1.1.81, 1.1.1.215]
* OU419_27180: fumarylacetoacetate hydrolase family protein [K29029; EC 5.3.2.2]

Name of this pathway: Pyruvate metabolism - Pseudomonas triclosanedens
KEGG pathway ptrl00620
Class: Metabolism > Carbohydrate metabolism

Modules complete in this genome:
* Phosphate acetyltransferase-acetate kinase pathway, acetyl-CoA => acetate (M00579)
* Pyruvate oxidation, pyruvate => acetyl-CoA (M00307)
